RNA biosynthesis > transcriptional regulation > bZIP  transcription factor superfamily > TGA transcription factor activity > transcriptional co-activator (BOP)
Fragaria vesca, MapMan bin assignment (PLAZA 5.0)

Identifier: 15.5.4.4.2
Parent bin: RNA biosynthesis > transcriptional regulation > bZIP  transcription factor superfamily > TGA transcription factor activity

Genes assigned to this bin (1):
- FvH4_6g25090
